1841481 (GEMsforTrophicLevels): Alanine, aspartate and glutamate metabolism
Organism: Seriola lalandi dorsalis
39 reactions and 48 genes.

reaction | equation | compartment | EC | gene rule | PMID
HMR_3822 | 1-pyrroline-5-carboxylate + 2 H2O + NAD+ -> glutamate + H+ + NADH | mitochondria | 1.5.1.12 | aldh4a1 | -
HMR_3802 | AKG + 2 H+ + NADH + NH3 <-> glutamate + H2O + NAD+ | mitochondria | 1.4.1.3 | glud1b | 11254391, 3377777
HMR_3804 | AKG + 2 H+ + NADPH + NH3 <-> glutamate + H2O + NADP+ | mitochondria | 1.4.1.3 | glud1b | 11254391, 3377777
HMR_3827 | AKG + aspartate <-> glutamate + OAA | mitochondria | 2.6.1.1 | LOC111646268 | 3207426, 7499788, 7719646
HMR_4693 | 4-aminobutyrate + AKG <-> glutamate + succinate semialdehyde | mitochondria | 2.6.1.19 | ENSSLDG00000007208 or abat | -
HMR_4287 | H2O + NADP+ + succinate semialdehyde -> 2 H+ + NADPH + succinate | mitochondria | 1.2.1.16 | ldha | 4066712, 7814412
HMR_4285 | H2O + NAD+ + succinate semialdehyde -> 2 H+ + NADH + succinate | mitochondria | 1.2.1.24, 1.2.1.16 | aldh5a1 or kiaa0319 | 3190233, 656447, 7616245, 7814412
4OHBUTm: Formation of 4-Hydroxy-Butyrate | H+ + NADH + succinate semialdehyde -> NAD+ + 4-Hydroxy-Butyrate | mitochondria | 2.3.1.9 | - | 9553943, 3126356
HMR_3870 | GSSG + H+ + NADPH -> 2 GSH + NADP+ | mitochondria | 1.8.1.7 | gsr | 10708558, 10781871, 1154381, 12821209, 237922, 3003504, 31912, 4380255, 6170346, 8981046, 9621574
HMR_3873 | 2 ATP + CO2 + H2O + NH3 -> 2 ADP + carbamoyl-phosphate + 2 H+ + Pi | mitochondria | 6.3.4.16 | cps1 | 15897806, 175068, 2893372, 3886433, 4347313, 7248316
HMR_8654 | 2 ATP + HCO3- + NH3 -> 2 ADP + carbamoyl-phosphate + H+ + Pi | mitochondria | 6.3.4.16 | cps1 | -
HMR_3892 | glutamine + H2O -> glutamate + H+ + NH3 | mitochondria | 3.5.1.2, 3.5.1.38 | glsb or glsa | 11015561, 11130979, 17267261, 6704422
HMR_4118 | GSSG + H+ + NADPH -> 2 GSH + NADP+ | cytosol | 1.8.1.7 | gsr | 10708558, 10781871, 1154381, 12821209, 237922, 3003504, 31912, 4380255, 6170346, 8981046, 9621574
HMR_6972 | 5-oxoproline + GSH <-> gamma-glutamylglutathione | cytosol | 2.3.2.4 | ggctb or LOC111644439 | 2570694, 6150932
HMR_4197 | glutamine + pyruvate -> 2-oxoglutaramate + alanine | mitochondria | 2.6.1.15, 2.6.1.63 | aadat or LOC111662582 | 12850267, 1296212, 3003500, 4762917, 4797019, 4822504, 5059882
HMR_4115 | 2-oxoglutaramate + H2O -> AKG + H+ + NH3 | mitochondria | 3.5.1.3 | nit2 | 3003502, 319948, 4436326, 5114531, 894284
HMR_3865 | 3-sulfinoalanine + AKG + H+ -> 3-sulfinylpyruvic acid + glutamate | mitochondria | 2.6.1.1, 2.6.1.7 | LOC111646268 | -
HMR_6780 | AKG + tyrosine -> 4-hydroxyphenylpyruvate + glutamate | mitochondria | 2.6.1.5, 2.6.1.57, 2.6.1.1 | tat or LOC111646268 | -
HMR_6968 | CoA + H+ + N-acetyl-L-asparagine <-> acetyl-CoA + asparagine | mitochondria | 2.3.1.1 | nags | 12594532, 12459178
HMR_8626 | acetyl-CoA + aspartate -> CoA + H+ + N-acetyl-L-aspartate | mitochondria | - | aspnat | -
HMR_3862 | asparagine + H2O -> aspartate + H+ + NH3 | mitochondria | 3.4.19.5 | asrgl1 or aspg | -
HMR_6969 | H2O + N-acetyl-L-asparagine <-> acetate + asparagine | cytosol | 3.5.1.15 | LOC111673487 or LOC111670415 or aspa | 10837925, 8252036
HMR_4172 | asparagine + H2O -> aspartate + H+ + NH3 | cytosol | 3.5.1.1, 3.5.1.38 | asrgl1 or aspg | 4311065, 4894450
HMR_3811 | aspartate + ATP + citrulline -> AMP + argininosuccinate + H+ + PPi | cytosol | 6.3.4.5 | ass1 | 12055339, 518841, 6194510, 650761, 652976, 7776957
HMR_3813 | arginine + fumarate <-> argininosuccinate | cytosol | 4.3.2.1 | asl or crcp | 11092456, 12055339
HMR_3829 | AKG + aspartate <-> glutamate + OAA | cytosol | 2.6.1.1 | got1l1 or LOC111656203 or got1 | 3207426, 7499788, 7719646
HMR_3890 | ATP + glutamate + NH3 -> ADP + glutamine + Pi | cytosol | 6.3.1.2 | lgsn or glulb or LOC111653534 | 11080211, 1356223, 14583610, 16213501, 7595668, 8838581, 9053810
HMR_9802 | glutamine + H2O -> glutamate + H+ + NH3 | cytosol | 3.5.1.2, 3.5.1.38 | LOC111655005 or gls2b | 11015561, 11130979, 17267261, 6704422
HMR_3899 | AKG + alanine <-> glutamate + pyruvate | cytosol | 2.6.1.2 | LOC111662882 or gpt | 15663181, 2088925, 454616
HMR_4690 | glutamate + H+ -> 4-aminobutyrate + CO2 | cytosol | 4.1.1.15 | LOC111653051 or gad1b or gad2 | -
HMR_6970 | (S)-2-aminobutanoate + AKG <-> 2-oxobutyrate + glutamate | cytosol | 2.6.1.2 | LOC111662882 or gpt | 6820415
HMR_4196 | glutamine + pyruvate -> 2-oxoglutaramate + alanine | cytosol | 2.6.1.15, 2.6.1.63 | kyat1 | 12850267, 1296212, 3003500, 4762917, 4797019, 4822504, 5059882
HMR_4114 | 2-oxoglutaramate + H2O -> AKG + H+ + NH3 | cytosol | 3.5.1.3 | nit2 | 3003502, 319948, 4436326, 5114531, 894284
HMR_7642 | D-alanine <-> alanine | cytosol | - | plpbp | -
HMR_3903 | aspartate + ATP + glutamine + H2O -> AMP + asparagine + glutamate + H+ + PPi | cytosol | 6.3.5.4 | asns | 4216348
HMR_3831 | aspartate -> fumarate + H+ + NH3 | cytosol | 4.3.1.1 | LOC111654281 or LOC111663938 or LOC111669497 | -
HMR_6971 | (S)-2-aminobutanoate + 5-oxoproline <-> gamma-L-glutamyl-L-alpha-aminobutyrate | cytosol | 2.3.2.4 | ggctb or LOC111644439 | 2570694, 6150932
HMR_7641 | D-aspartate + H2O + O2 -> H+ + H2O2 + NH3 + OAA | peroxisome | 1.4.3.1 | ddo | -
HMR_8628 | H2O + N-acetyl-L-aspartate -> acetate + aspartate | cytosol | 3.5.1.15 | LOC111673487 or LOC111670415 or aspa | -